Phenylalanine, tyrosine and tryptophan biosynthesis - Mycosarcoma maydis
KEGG pathway uma00400
Organism: Mycosarcoma maydis (Eukaryotes > Fungi > Basidiomycetes > Ustilaginomycetes)
Projected from a reference pathway through KEGG orthologs, so not all of it need apply to this organism.
Only part of this genome's gene assignments is listed here.
Class: Metabolism > Amino acid metabolism

[Shikimate pathway, phosphoenolpyruvate + erythrose-4P => chorismate (module M00022, complete in this genome)]
(1) Phosphoenolpyruvate + D-Erythrose 4-phosphate => 2-Dehydro-3-deoxy-D-arabino-heptonate 7-phosphate. Phosphoenolpyruvate + D-Erythrose 4-phosphate + H2O <=> 2-Dehydro-3-deoxy-D-arabino-heptonate 7-phosphate + Orthophosphate (R01826, EC 2.5.1.54). Catalysed by 3-deoxy-7-phosphoheptulonate synthase: UMAG_02010, UMAG_02385, UMAG_10385.
(2) 2-Dehydro-3-deoxy-D-arabino-heptonate 7-phosphate => 3-Dehydroquinate. 2-Dehydro-3-deoxy-D-arabino-heptonate 7-phosphate <=> 3-Dehydroquinate + Orthophosphate (R03083, EC 4.2.3.4). Catalysed by 3-dehydroquinate synthase: UMAG_11695; pentafunctional AROM polypeptide: UMAG_03607.
(3) 3-Dehydroquinate <=> 3-Dehydroshikimate. 3-Dehydroquinate <=> 3-Dehydroshikimate + H2O (R03084, EC 4.2.1.10). Catalysed by 3-dehydroquinate dehydratase II: UMAG_00053; pentafunctional AROM polypeptide: UMAG_03607.
(4) 3-Dehydroshikimate <=> Shikimate. Shikimate + NADP+ <=> 3-Dehydroshikimate + NADPH + H+ (R02413, EC 1.1.1.25). Catalysed by pentafunctional AROM polypeptide: UMAG_03607.
(5) Shikimate => Shikimate 3-phosphate. ATP + Shikimate <=> ADP + Shikimate 3-phosphate (R02412, EC 2.7.1.71). Catalysed by pentafunctional AROM polypeptide: UMAG_03607.
(6) Shikimate 3-phosphate <=> 5-O-(1-Carboxyvinyl)-3-phosphoshikimate. Phosphoenolpyruvate + Shikimate 3-phosphate <=> Orthophosphate + 5-O-(1-Carboxyvinyl)-3-phosphoshikimate (R03460, EC 2.5.1.19). Catalysed by pentafunctional AROM polypeptide: UMAG_03607.
(7) 5-O-(1-Carboxyvinyl)-3-phosphoshikimate => Chorismate. 5-O-(1-Carboxyvinyl)-3-phosphoshikimate <=> Chorismate + Orthophosphate (R01714, EC 4.2.3.5). Catalysed by chorismate synthase: UMAG_01402.

[Tryptophan biosynthesis, chorismate => tryptophan (module M00023, complete in this genome)]
(1) Chorismate => Anthranilate. Chorismate + Ammonia <=> Anthranilate + Pyruvate + H2O (R00985, EC 4.1.3.27). Catalysed by anthranilate synthase component I: UMAG_00304; anthranilate synthase / indole-3-glycerol phosphate synthase / phosphoribosylanthranilate isomerase: UMAG_02376. Alternatively: Chorismate + L-Glutamine <=> Anthranilate + Pyruvate + L-Glutamate (R00986, EC 4.1.3.27). Catalysed by anthranilate synthase component I: UMAG_00304; anthranilate synthase / indole-3-glycerol phosphate synthase / phosphoribosylanthranilate isomerase: UMAG_02376.
(2) Anthranilate <=> N-(5-Phospho-D-ribosyl)anthranilate. N-(5-Phospho-D-ribosyl)anthranilate + Diphosphate <=> Anthranilate + 5-Phospho-alpha-D-ribose 1-diphosphate (R01073, EC 2.4.2.18). Catalysed by anthranilate phosphoribosyltransferase: UMAG_00518.
(3) N-(5-Phospho-D-ribosyl)anthranilate <=> 1-(2-Carboxyphenylamino)-1-deoxy-D-ribulose 5-phosphate (R03509, EC 5.3.1.24). Catalysed by anthranilate synthase / indole-3-glycerol phosphate synthase / phosphoribosylanthranilate isomerase: UMAG_02376.
(4) 1-(2-Carboxyphenylamino)-1-deoxy-D-ribulose 5-phosphate <=> Indoleglycerol phosphate. 1-(2-Carboxyphenylamino)-1-deoxy-D-ribulose 5-phosphate <=> Indoleglycerol phosphate + CO2 + H2O (R03508, EC 4.1.1.48). Catalysed by anthranilate synthase / indole-3-glycerol phosphate synthase / phosphoribosylanthranilate isomerase: UMAG_02376.
(5) Indoleglycerol phosphate <=> L-Tryptophan. L-Serine + Indoleglycerol phosphate <=> L-Tryptophan + D-Glyceraldehyde 3-phosphate + H2O (R02722, EC 4.2.1.20). Catalysed by tryptophan synthase: UMAG_04584.

[Tyrosine biosynthesis, chorismate => HPP => tyrosine (module M00025, partly present)]
(1) Chorismate <=> Prephenate (R01715, EC 5.4.99.5). Catalysed by chorismate mutase: UMAG_04220.
(2) Prephenate <=> 3-(4-Hydroxyphenyl)pyruvate. Prephenate + NADP+ <=> 3-(4-Hydroxyphenyl)pyruvate + CO2 + NADPH + H+ (R01730, EC 1.3.1.13). Catalysed by prephenate dehydrogenase (NADP+): UMAG_04182.
(3) 3-(4-Hydroxyphenyl)pyruvate <=> L-Tyrosine. L-Tyrosine + 2-Oxoglutarate <=> 3-(4-Hydroxyphenyl)pyruvate + L-Glutamate (R00734, EC 2.6.1.1, 2.6.1.9). Catalysed by histidinol-phosphate aminotransferase: UMAG_04429; aspartate aminotransferase, cytoplasmic: UMAG_04562; aspartate aminotransferase, mitochondrial: UMAG_00595.

[Further reactions]
- Phenylpyruvate <=> L-Phenylalanine. L-Phenylalanine + 2-Oxoglutarate <=> Phenylpyruvate + L-Glutamate (R00694, EC 2.6.1.1, 2.6.1.9). Catalysed by histidinol-phosphate aminotransferase: UMAG_04429; aspartate aminotransferase, cytoplasmic: UMAG_04562; aspartate aminotransferase, mitochondrial: UMAG_00595.
- 3-Dehydroshikimate => 3,4-Dihydroxybenzoate. 3-Dehydroshikimate <=> 3,4-Dihydroxybenzoate + H2O (R01627, EC 4.2.1.118). Catalysed by 3-dehydroshikimate dehydratase: UMAG_00025, UMAG_10219.
- Quinate <=> 3-Dehydroquinate. Quinate + NAD+ <=> 3-Dehydroquinate + NADH + H+ (R01872, EC 1.1.1.24). Catalysed by quinate dehydrogenase: UMAG_05412.

[Modules complete in this genome]
- Shikimate pathway, phosphoenolpyruvate + erythrose-4P => chorismate (M00022)
- Tryptophan biosynthesis, chorismate => tryptophan (M00023)
